Pathway: Biosynthesis of various antibiotics - Tessaracoccus palaemonis
KEGG pathway tej00998
Organism: Tessaracoccus palaemonis (Prokaryotes > Bacteria > Actinomycetota > Tessaracoccus)
Derived from the reference map by orthology, which does not show that the pathway is active here.
Only part of this genome's gene assignments is listed here.
Class: Metabolism > Biosynthesis of other secondary metabolites

[Reactions]
* Anthraniloyl-CoA => 2-Methylquinolin-4-ol. Anthraniloyl-CoA + 2 Malonyl-CoA <=> 2-Methylquinolin-4-ol + 3 CO2 + 3 CoA (R12049, EC 2.3.1.-). Catalysed by acyl carrier protein: KDB89_08150.
